Organism: Pandoraea iniqua. Proteins placed by automatic annotation (unreviewed entries).

Sub-pathway: UMP from uracil
Step 1 of 1: uracil phosphoribosyltransferase (EC 2.4.2.9). Genes: upp (PIN31115_04620, A0A5E4Y0G8)
  UMP + diphosphate = 5-phospho-alpha-D-ribose 1-diphosphate + uracil [RHEA:13017]

Pathway: UMP biosynthesis via salvage pathway (pyrimidine metabolism) in Pandoraea iniqua.
